Polypeptide chain elongation in Mangrovimonas spongiae

Class: Protein biosynthesis. Proteins placed by automatic annotation (unreviewed entries).

Other members. Genes: efp (EJA19_11605, A0A3R9URL4)
